EMBL GEMs Ezakiella massiliensis Marseille P2951, a genome-scale metabolic model of Ezakiella massiliensis Marseille P2951: subsystems with one or two reactions
The model file names no subsystems; reactions are grouped by the subsystem or pathway that their identifiers have in BiGG, VMH, KEGG or MetaCyc, so a group may be only a fragment of its pathway.

Nucleotide Metabolism
- AMP + Inorganic triphosphate <=> ADP + Diphosphate in the cytosol. Adenylate kinase (Inorganic triphosphate) (EC 2.7.4.3), encoded by WP_075574116.1.
- H+ + H2O + 5-Methylcytosine <=> Ammonium + Thymine in the cytosol. 5-Methylcytosine aminohydrolase (EC 3.5.4.1), encoded by WP_075574844.1.

Nucleotides
- DAMP + DATP <=> 2 DADP in the cytosol. Adenylate kinase (d form), encoded by WP_075574116.1.

IMP Biosynthesis
- 5-amino-1-(5-phospho-D-ribosyl)imidazole + CO2 <=> 5-amino-1-(5-phospho-D-ribosyl)imidazole-4-carboxylate + H+ in the cytosol. Phosphoribosylaminoimidazole carboxylase (EC 4.1.1.21), no gene assigned.

TCA cycle
- NAD+ + Dihydrolipoamide => H+ + NADH + Lipoamide in the cytosol. Pyruvate dehydrogenase (dihydrolipoamide dehydrogenase) reversible (EC 1.8.1.4), encoded by WP_075573921.1.
- 2-Oxoglutarate + H+ + Lipoamide <=> CO2 + S Succinyldihydrolipoamide in the cytosol. Oxoglutarate dehydrogenase (lipoamide) (EC 1.2.4.2), no gene assigned.

Stickland Reaction
- 2-Oxoglutarate + D-Alanine <=> D-Glutamate + Pyruvate in the cytosol. D-alanine transaminase (EC 2.6.1.21), no gene assigned.

Glycerolipid metabolism
- D-Glyceraldehyde + H+ + NADPH => Glycerol + NADP+ in the cytosol. Alcohol dehydrogenase  glycerol  NADP (EC 1.1.1.72), encoded by WP_075574615.1.

Carbohydrates and related molecules
- H2O + NAD+ + Aminoacetaldehyde => Glycine + H+ + NADH in the cytosol. Aldehyde dehydrogenase  aminoacetaldehyde  NAD, no gene assigned.

Sulfur metabolism
- Adenosine 5'-phosphosulfate + Reduced thioredoxin => AMP + 2 H+ + Sulfite + Oxidized thioredoxin in the cytosol. Adenosine 5'-phosphosulfate reductase; (EC 1.8.4.10), no gene assigned.
- 8 H+ + Sulfite + 3 Ferredoxin (reduced form 4:2) => 3 H2O + Hydrogen sulfide + 3 Ferredoxin (oxidized form 4:2) in the cytosol. Sulfite reductase (ferredoxin dependent), no gene assigned.

ARG transport
- Ornithine [cytosol] + L-Arginine [extracellular space] <=> L-Arginine [cytosol] + Ornithine [extracellular space]. Arginine/ornithine antiporter, no gene assigned.

Aromatic Compound degradation
- ATP + CoA + 4 H+ + Benzoate => AMP + Diphosphate + Benzoyl-CoA in the cytosol. Benzoate CoA ligase (EC 6.2.1.25), no gene assigned.
- CoA + 4 H+ + O-Succinylbenzoyl-CoA <=> Succinyl-CoA + Benzoyl-CoA in the cytosol. Benzoylsuccinyl-CoA thiolase, no gene assigned.

Oxidative Phosphorylation
- ATP [cytosol] + H2O [cytosol] + Calcium [extracellular space] => ADP [cytosol] + Calcium [cytosol] + H+ [cytosol] + Phosphate [cytosol]. Calcium transport via ABC system (EC 3.6.3.8), encoded by WP_075573662.1.
- H+ + NADPH + Oxidized thioredoxin => NADP+ + Reduced thioredoxin in the cytosol. Thioredoxin reductase (NADPH) (EC 1.8.1.9), encoded by WP_075573848.1.

Nitrogen metabolism
- ATP + CO2 + Ammonium <=> ADP + Carbamoyl phosphate + 2 H+ in the cytosol. Carbamate kinase (EC 2.7.2.2), encoded by WP_075573877.1.
- 3 Menaquinol 8 [cytosol] + 2 H+ [periplasm] + Nitrite [periplasm] => 3 Menaquinone 8 [cytosol] + 2 H2O [periplasm] + Ammonium [periplasm]. Nitrite Reductase (Menaquinole-8, periplasm), no gene assigned.

Glycerolipid Synthesis
- H2O + CDP-Diacylglycerol Hp specific => CMP + 2 H+ + Phosphatidic acid Hp specific in the cytosol. CDAPPA HP (EC 3.6.1.26), no gene assigned.
- CTP + H+ + Phosphatidic acid Hp specific <=> Diphosphate + CDP-Diacylglycerol Hp specific in the cytosol. DASYN HP (EC 2.7.7.41), encoded by WP_075573718.1.

Secondary transporters
- 2-Dehydro-3-deoxy-D-gluconate [extracellular space] + H+ [extracellular space] <=> 2-Dehydro-3-deoxy-D-gluconate [cytosol] + H+ [cytosol]. 2-dehydro-3-deoxy-D-gluconate transport via proton symport, reversible, encoded by WP_075574055.1.

Folate biosynthesis
- Dihydroneopterin => Glycolaldehyde + 2 Amino 4 hydroxy 6 hydroxymethyl 7 8 dihydropteridine in the cytosol. Dihydroneopterin aldolase, no gene assigned.
- 4-Aminobenzoate + 2 Amino 4 hydroxy 6 hydroxymethyl 7 8 dihydropteridine => Dihydropteroate + H2O in the cytosol. Dihydropteroate synthase, no gene assigned.

Phosphate and sulfur
- O2 + Taurine + Flavin mononucleotide reduced => FMN + H+ + H2O + Sulfite + Aminoacetaldehyde in the cytosol. FMN dependent monooxygenase  taurine, no gene assigned.

Membrane bioenergetics
- FMN + H+ + NADPH => NADP+ + Flavin mononucleotide reduced in the cytosol. FMN reductase  NADPH dependent, encoded by WP_075574686.1.

Glycine, serine and threonine metabolism
- Glycine + H+ + Lipoylprotein => CO2 + S Aminomethyldihydrolipoylprotein in the cytosol. Glycine-cleavage complex (EC 1.4.4.2), no gene assigned.

One carbon pool by folate
- 5,6,7,8-Tetrahydrofolate + S Aminomethyldihydrolipoylprotein => 5,10-Methylenetetrahydrofolate + Ammonium + Dihydrolipolprotein in the cytosol. Glycine cleavage complex (EC 2.1.2.10), encoded by WP_075573414.1.

Glutamate metabolism
- ATP + L-Glutamate + Ammonium => ADP + L-Glutamine + H+ + Phosphate in the cytosol. Glutamine synthetase (EC 6.3.1.2), no gene assigned.

DGLU transport
- H+ [extracellular space] + D-Glutamate [extracellular space] => D-Glutamate [cytosol] + H+ [cytosol]. D glutamate transport in via proton symport, no gene assigned.

Glyoxylate and dicarboxylate metabolism
- Glycolate + O2 => Glyoxylate + Hydrogen peroxide in the cytosol. Glycolate oxidase (EC 1.1.3.15), no gene assigned.
- Glyoxylate + L-Serine <=> Glycine + Hydroxypyruvate in the cytosol. Serine-glyoxilate aminotransferase (EC 2.6.1.45), no gene assigned.

Glutathione metabolism
- 2 Reduced glutathione + Hydrogen peroxide => Oxidized glutathione + 2 H2O in the cytosol. Glutathione peridoxase (EC 1.11.1.9), encoded by WP_075573981.1.

Glycine, serine, alanine, and threonine metabolism
- L-Homoserine + NAD+ <=> L-Aspartate 4-semialdehyde + H+ + NADH in the cytosol. HSDx (EC 1.1.1.3), no gene assigned.
- L-Threonine => Acetaldehyde + Glycine in the cytosol. Threonine aldolase (EC 4.1.2.5), encoded by WP_075573505.1.

Amino Acid Metabolism
- LL-2,6-Diaminoheptanedioate + 2-Oxoglutarate => L-Glutamate + H+ + H2O + 2,3,4,5-Tetrahydrodipicolinate in the cytosol. LL-diaminopimelate aminotransferase (EC 2.6.1.83), no gene assigned.
- N2-Acetyl-L-ornithine + L-Glutamate <=> N-Acetyl-L-glutamate + Ornithine in the cytosol. Ornithine transacetylase (EC 2.3.1.35), encoded by WP_075574784.1.

Polyprenyl Metabolism
- 2-C-methyl-D-erythritol 2,4-cyclodiphosphate + H+ => 1-hydroxy-2-methyl-2-(E)-butenyl 4-diphosphate + H2O in the cytosol. 2C-methyl-D-erythritol 2,4 cyclodiphosphate dehydratase, encoded by WP_075573716.1.

Photosynthesis
- H+ + NADPH + 0.5 O2 => H2O + NADP+ in the cytosol. Mehler reaction (EC 1.6.3.2), encoded by WP_075574778.1.

Nicotinate and nicotinamide metabolism
- H+ + Nicotinate + 5-Phospho-alpha-D-ribose 1-diphosphate => Nicotinate D-ribonucleotide + Diphosphate in the cytosol. NAPRTase (EC 2.4.2.11), encoded by WP_075574522.1.

Biomass and maintenance functions
- ATP + H2O => ADP + H+ + Phosphate in the cytosol. Nucleoside-triphosphatase (ATP) (EC 3.6.4.9), encoded by WP_075573516.1 or WP_075573550.1 or WP_075573679.1.
- ATP + H2O => ADP + H+ + Phosphate in the cytosol. ATP maintenance requirement (EC 3.6.1.15, 3.6.1.3, 3.6.1.5), spontaneous (no gene).

Nitrite metabolism
- Nitrate + Reduced thioredoxin => H2O + Nitrite + Oxidized thioredoxin in the cytosol. NTRARz, encoded by WP_075574171.1.

Gluconeogenesis
- H+ + Pyruvate + Lipoamide => CO2 + S-Acetyldihydrolipoamide in the cytosol. Pyruvate dehydrogenase (lipoamide) (EC 1.2.4.1), no gene assigned.
- CoA + S-Acetyldihydrolipoamide <=> Acetyl-CoA + Dihydrolipoamide in the cytosol. Pyruvate dehydrogenase (dihydrolipoamide) reversible (EC 2.3.1.12), no gene assigned.

Central Metabolism
- ATP + Phosphate + Pyruvate => AMP + H+ + Phosphoenolpyruvate + Diphosphate in the cytosol. Pyruvate,phosphate dikinase. (EC 2.7.9.1), encoded by WP_075573543.1.

Vitamin B6 metabolism
- O2 + Pyridoxine => Hydrogen peroxide + Pyridoxal in the cytosol. Pyridoxine oxidase (EC 1.4.3.5), no gene assigned.

Pentose and glucuronate interconversions
- ATP + D-Ribulose => ADP + H+ + D-Ribulose 5-phosphate in the cytosol. RBK Dr (EC 2.7.1.16, 2.7.1.47), no gene assigned.

Cofactor and Prosthetic Group Metabolism
- Hydrogen peroxide + Reduced thioredoxin => 2 H2O + Oxidized thioredoxin in the cytosol. Hydrogen peroxide reductase (thioredoxin) (EC 1.11.1.16), encoded by WP_075573847.1 and WP_075574174.1.

Tryptophan metabolism
- 2-Oxoglutarate + L-Tryptophan <=> L-Glutamate + Indolepyruvate in the cytosol. Tryptophan transaminase (EC 2.6.1.27), encoded by WP_075573443.1.

Aminosugar metabolism
- H2O + UDP-N-acetyl-D-glucosamine => N-Acetyl-D-mannosamine + H+ + UDP in the cytosol. UDP-N-acetyl-D-glucosamine 2-epimerase (Hydrolysis) (EC 5.1.3.7), encoded by WP_075574892.1.